One subsystem of Oleispira_sp__MAG_01__testmultiplegenomes_RAST_fbamodel_SEED_model (TheMEMOLab/SalmonMicrobialGenomeAtlas_SMGA), a genome-scale metabolic model of Oleispira sp.: 8 reactions and 7 genes.
The model file names no subsystems; reactions are grouped by the subsystem or pathway that their identifiers have in BiGG, VMH, KEGG or MetaCyc, so a group may be only a fragment of its pathway.

1. pyridoxine 5'-phosphate synthase, EC 2.6.99.2
   1-deoxy-D-xylulose5-phosphate + 3-Amino-2-oxopropyl phosphate -> 2 H2O + Phosphate + H+ + Pyridoxine phosphate  (cytosol_0)
   Genes: Oleispira_sp._MAG_01__testmultiplegenomes.RAST.CDS.1335

2. Pyridoxine 5-phosphate:oxygen oxidoreductase (deaminating), EC 1.4.3.5
   O2 + Pyridoxine phosphate -> Pyridoxal phosphate + H2O2  (cytosol_0)
   Genes: Oleispira_sp._MAG_01__testmultiplegenomes.RAST.CDS.1191

3. D-erythrose 4-phosphate:NAD+ oxidoreductase, EC 1.2.1.72
   H2O + NAD + D-Erythrose4-phosphate -> NADH + 2 H+ + 4-Phosphoerythronate  (cytosol_0)
   Genes: Oleispira_sp._MAG_01__testmultiplegenomes.RAST.CDS.320

4. 4-phospho-D-erythronate:NAD+ 2-oxidoreductase, EC 1.1.1.290
   NAD + 4-Phosphoerythronate <-> NADH + H+ + 2-Oxo-3-hydroxy-4-phosphobutanoate  (cytosol_0)
   Genes: Oleispira_sp._MAG_01__testmultiplegenomes.RAST.CDS.1845

5. O-Phospho-4-hydroxy-L-threonine:2-oxoglutarate aminotransferase, EC 2.6.1.52
   2-Oxoglutarate + 4-(Phosphonooxy)-threonine <-> L-Glutamate + 2-Oxo-3-hydroxy-4-phosphobutanoate  (cytosol_0)
   Genes: Oleispira_sp._MAG_01__testmultiplegenomes.RAST.CDS.803

6. Pyridoxamine-5'-phosphate:oxygen oxidoreductase (deaminating), EC 1.4.3.5
   H2O + O2 + Pyridoxamine phosphate -> NH3 + Pyridoxal phosphate + H2O2  (cytosol_0)
   Genes: Oleispira_sp._MAG_01__testmultiplegenomes.RAST.CDS.1191

7. NAD-dependent threonine 4-phosphate dehydrogenase, EC 1.1.1.262
   NAD + 4-(Phosphonooxy)-threonine <-> NADH + H+ + 2-Amino-3-oxo-4-phosphonooxybutyrate  (cytosol_0)
   Genes: Oleispira_sp._MAG_01__testmultiplegenomes.RAST.CDS.501

8. O-Phospho-4-hydroxy-L-threonine phospho-lyase (adding water), EC 4.2.3.1
   H2O + 4-(Phosphonooxy)-threonine -> Phosphate + 4-Hydroxy-L-threonine  (cytosol_0)
   Genes: Oleispira_sp._MAG_01__testmultiplegenomes.RAST.CDS.2803

Genes: Oleispira_sp._MAG_01__testmultiplegenomes.RAST.CDS.1335, Oleispira_sp._MAG_01__testmultiplegenomes.RAST.CDS.320, Oleispira_sp._MAG_01__testmultiplegenomes.RAST.CDS.1191, Oleispira_sp._MAG_01__testmultiplegenomes.RAST.CDS.501, Oleispira_sp._MAG_01__testmultiplegenomes.RAST.CDS.1845, Oleispira_sp._MAG_01__testmultiplegenomes.RAST.CDS.2803, Oleispira_sp._MAG_01__testmultiplegenomes.RAST.CDS.803

Subsystem: Vitamin B6 metabolism